Organism: Kangiella koreensis DSM 16069. Proteins placed by automatic annotation (unreviewed entries).

Sub-pathway: agmatine from L-arginine
Step 1 of 1: arginine decarboxylase (EC 4.1.1.19). Genes: speA (Kkor_1128, C7RBA5)
  L-arginine + H(+) = agmatine + CO2 [RHEA:17641]

Pathway: agmatine biosynthesis (amine and polyamine biosynthesis) in Kangiella koreensis DSM 16069.
